Transferases: glycosyltransferases (EC 2.4) in the metabolic network seed_Seed177416_3 of Francisella tularensis subsp. tularensis (strain SCHU S4 / Schu 4)

- RXN0-5118.c (rxn08710): ADP-L-glycero-beta-D-manno-heptose + alpha-Kdo-(2->4)-alpha-Kdo-(2->6)-lipid A (E. coli) <=> ADP + H(+) + L-alpha-D-Hep-(1->5)-[alpha-Kdo-(2->4)]-alpha-Kdo-(2->6)-lipid A (E. coli) [cytoplasm]. EC 2.4.99.23
- inosine:phosphate alpha-D-ribosyltransferase (rxn01358): alpha-D-ribose 1-phosphate + hypoxanthine <=> inosine + phosphate [cytoplasm]. Genes: peg.539. EC 2.4.2.1, 2.4.2.28
- Adenosine:phosphate alpha-D-ribosyltransferase (rxn01138): alpha-D-ribose 1-phosphate + adenine <=> adenosine + phosphate [cytoplasm]. Genes: peg.539. EC 2.4.2.1, 2.4.2.28
- glycogen synthase (ADPGlc) (rxn08615): ADP + Glycogen <=> ADP-alpha-D-glucose + glycogen(n-1) [cytoplasm]. Genes: peg.962. EC 2.4.1.21
- GMP:diphosphate 5-phospho-alpha-D-ribosyltransferase (rxn00915): 5-phospho-alpha-D-ribose 1-diphosphate + guanine => GMP + diphosphate [cytoplasm]. Genes: peg.651. EC 2.4.2.8, 2.4.2.22
- IMP:diphosphate phospho-D-ribosyltransferase (rxn00836): 5-phospho-alpha-D-ribose 1-diphosphate + hypoxanthine => IMP + diphosphate [cytoplasm]. Genes: peg.651. EC 2.4.2.8
- UDP-2,3-bis(3-hydroxytetradecanoyl)glucosamine:2,3-bis-(3-hydroxytetradecanoyl)-alpha-D-glucosaminyl-1-phosphate 2,3-bis(3-hydroxytetradecanoyl)-glucosaminyltransferase (rxn03159): UDP + lipid A disaccharide (E. coli) + H(+) <=> UDP-2-N,3-O-bis[(3R)-3-hydroxytetradecanoyl]-alpha-D-glucosamine + 2-N,3-O-bis[(3R)-3-hydroxytetradecanoyl]-alpha-D-glucosaminyl 1-phosphate [cytoplasm]. Genes: peg.1200. EC 2.4.1.182
- Deoxyadenosine:orthophosphate ribosyltransferase (rxn01859): 2-deoxy-alpha-D-ribose 1-phosphate + adenine <=> 2'-deoxyadenosine + phosphate [cytoplasm]. Genes: peg.539. EC 2.4.2.1
- guanosine:phosphate alpha-D-ribosyltransferase (rxn01548): alpha-D-ribose 1-phosphate + guanine <=> guanosine + phosphate [cytoplasm]. Genes: peg.539. EC 2.4.2.1
- Deoxyguanosine:orthophosphate ribosyltransferase (rxn01446): 2-deoxy-alpha-D-ribose 1-phosphate + guanine <=> 2'-deoxyguanosine + phosphate [cytoplasm]. Genes: peg.539. EC 2.4.2.1
- Deoxyinosine:orthophosphate ribosyltransferase (rxn01985): 2-deoxy-alpha-D-ribose 1-phosphate + hypoxanthine <=> 2'-deoxyinosine + phosphate [cytoplasm]. Genes: peg.539. EC 2.4.2.1
- 5-phosphoribosylamine:diphosphate phospho-alpha-D-ribosyltransferase (glutamate-amidating) (rxn00790): 5-phospho-alpha-D-ribose 1-diphosphate + L-glutamine + H2O => diphosphate + 5-phospho-beta-D-ribosylamine + L-glutamate [cytoplasm]. Genes: peg.1540. EC 2.4.2.14
- nicotinamide-D-ribonucleotide:diphosphate phospho-alpha-D-ribosyltransferase (rxn00941): diphosphate + beta-nicotinamide D-ribonucleotide <=> 5-phospho-alpha-D-ribose 1-diphosphate + H(+) + nicotinamide [cytoplasm]. Genes: peg.1282. EC 2.4.2.12
- Nicotinate-nucleotide:pyrophosphate phosphoribosyltransferase (carboxylating) (rxn02402): 5-phospho-alpha-D-ribose 1-diphosphate + 2 H(+) + quinolinate => nicotinate beta-D-ribonucleotide + diphosphate + CO2 [cytoplasm]. Genes: peg.1161. EC 2.4.2.19
- Nicotinate D-ribonucleoside:orthophosphate ribosyltransferase (rxn01647): beta-D-ribosylnicotinate + phosphate <=> alpha-D-ribose 1-phosphate + H(+) + nicotinate [cytoplasm]. Genes: peg.539. EC 2.4.2.1
- Orotidine-5'-phosphate:diphosphate phospho-alpha-D-ribosyl-transferase (rxn01362): 5-phospho-alpha-D-ribose 1-diphosphate + orotate => orotidine 5'-phosphate + diphosphate [cytoplasm]. Genes: peg.983. EC 2.4.2.10
- N-Ribosylnicotinamide:orthophosphate ribosyltransferase (rxn01646): beta-nicotinamide D-riboside + phosphate <=> alpha-D-ribose 1-phosphate + H(+) + nicotinamide [cytoplasm]. Genes: peg.539. EC 2.4.2.1
- Xanthosine:orthophosphate ribosyltransferase (rxn01649): alpha-D-ribose 1-phosphate + xanthine <=> xanthosine + phosphate [cytoplasm]. Genes: peg.539. EC 2.4.2.1
- XMP:pyrophosphate phosphoribosyltransferase (rxn01544): 5-phospho-alpha-D-ribose 1-diphosphate + xanthine => XMP + diphosphate [cytoplasm]. Genes: peg.651. EC 2.4.2.22
- AMP:diphosphate phospho-D-ribosyltransferase (rxn00139): 5-phospho-alpha-D-ribose 1-diphosphate + adenine => diphosphate + AMP [cytoplasm]. Genes: peg.479. EC 2.4.2.7
- N-(5-Phospho-D-ribosyl)anthranilate:pyrophosphate phosphoribosyl-transferase (rxn00791): 5-phospho-alpha-D-ribose 1-diphosphate + anthranilate => diphosphate + N-(5-phospho-beta-D-ribosyl)anthranilate [cytoplasm]. Genes: peg.1805. EC 2.4.2.18
- Uridine:phosphate alpha-D-ribosyltransferase (rxn01366): uridine + phosphate <=> alpha-D-ribose 1-phosphate + Uracil [cytoplasm]. Genes: peg.993. EC 2.4.2.2, 2.4.2.3
- CMP-3-deoxy-D-manno-oct-2-ulosonate:lipid IVA 3-deoxy-D-manno-oct-2-ulosonate transferase (rxn03182): alpha-Kdo-(2->6)-lipid IVA (E. coli) + CMP + H(+) <=> CMP-3-deoxy-beta-D-manno-octulosonate + lipid IVA (E. coli) [cytoplasm]. Genes: peg.1167. EC 2.4.99.12
- CMP-3-deoxy-D-manno-oct-2-ulosonate:(KDO)-lipid IVA 3-deoxy-D-manno-oct-2-ulosonate transferase (rxn03439): alpha-Kdo-(2->6)-lipid IVA (E. coli) + CMP-3-deoxy-beta-D-manno-octulosonate <=> CMP + alpha-Kdo-(2->4)-alpha-Kdo-(2->6)-lipid IVA (E. coli) + H(+) [cytoplasm]. Genes: peg.1167. EC 2.4.99.13
- UDP-N-acetyl-D-glucosamine:N-acetyl-alpha-D-muramyl(oyl-L-Ala-gamma-D-Glu-L-Lys-D-Ala-D-Ala)-diphosphoundecaprenol 4-beta-N-acetylglucosaminlytransferase (rxn03933): UDP + beta-D-GlcNAc-(1->4)-Mur2Ac(oyl-L-Ala-gamma-D-Glu-L-Lys-D-Ala-D-Ala)-di-trans,octa-cis-undecaprenyl diphosphate + H(+) <=> UDP-N-acetyl-alpha-D-glucosamine + Mur2Ac(oyl-L-Ala-gamma-D-Glu-L-Lys-D-Ala-D-Ala)-di-trans,octa-cis-undecaprenyl diphosphate [cytoplasm]. Genes: peg.128. EC 2.4.1.227
- UDP-N-acetyl-D-glucosamine:undecaprenyl-diphospho-N-acetylmuramoyl-L-alanyl-gamma-D-glutamyl-meso-2,6-diaminopimeloyl-D-alanyl-D-alanine 4-beta-N-acetylglucosaminlytransferase (rxn03408): UDP + di-trans,octa-cis-undecaprenyl diphospho-[N-acetyl-alpha-D-glucosaminyl-(1->4)]-N-acetyl-alpha-D-muramoyl-L-alanyl-D-glutamyl-meso-2,6-diaminopimeloyl-D-alanyl-D-alanine + H(+) <=> UDP-N-acetyl-alpha-D-glucosamine + di-trans,octa-cis-undecaprenyl diphospho-N-acetyl-alpha-D-muramoyl-L-alanyl-D-glutamyl-meso-2,6-diaminopimeloyl-D-alanyl-D-alanine [cytoplasm]. Genes: peg.128. EC 2.4.1.227
- Amylomaltase (maltohexaose) (rxn08129): alpha-maltoheptaose + D-glucose <=> alpha-maltohexaose + D-maltose [cytoplasm]. Genes: peg.964. EC 2.4.1.25
- deoxyuridine:orthophosphate 2-deoxy-D-ribosyltransferase (rxn01799): 2-deoxy-alpha-D-ribose 1-phosphate + Uracil <=> 2'-deoxyuridine + phosphate [cytoplasm]. Genes: peg.539. EC 2.4.2.1, 2.4.2.3, 2.4.2.4
- Amylomaltase (maltotriose) (rxn08126): D-glucose + alpha-maltotetraose <=> D-maltose + alpha-maltotriose [cytoplasm]. Genes: peg.964. EC 2.4.1.25
- Amylomaltase (maltotetraose) (rxn08127): alpha-maltopentaose + D-glucose <=> D-maltose + alpha-maltotetraose [cytoplasm]. Genes: peg.964. EC 2.4.1.25
- Amylomaltase (maltopentaose) (rxn08128): alpha-maltopentaose + D-maltose <=> alpha-maltohexaose + D-glucose [cytoplasm]. Genes: peg.964. EC 2.4.1.25
- UMP:diphosphate phospho-alpha-D-ribosyltransferase (rxn00711): 5-phospho-alpha-D-ribose 1-diphosphate + Uracil => diphosphate + UMP [cytoplasm]. Genes: peg.786. EC 2.4.2.9
